Organism: Halapricum salinum. Proteins placed by automatic annotation (unreviewed entries).

Sub-pathway: dimethylallyl diphosphate from isopentenyl diphosphate
Step 1 of 1: isopentenyl-diphosphate Delta-isomerase (EC 5.3.3.2). Genes: idi (DV733_10065, A0A4D6HFM6)
  isopentenyl diphosphate = dimethylallyl diphosphate [RHEA:23284]

Pathway: dimethylallyl diphosphate biosynthesis (isoprenoid biosynthesis) in Halapricum salinum.
